N(7)-methylguanine-tRNA biosynthesis in Croceimicrobium hydrocarbonivorans

Class: tRNA modification. Proteins placed by automatic annotation (unreviewed entries).

Member: tRNA (guanine(46)-N(7))-methyltransferase (EC 2.1.1.33). Genes: trmB (H4K34_09915, A0A7H0VAE9)
  guanosine(46) in tRNA + S-adenosyl-L-methionine = N(7)-methylguanosine(46) in tRNA + S-adenosyl-L-homocysteine [RHEA:42708]
